EMBL GEMs Hymenobacter coccineus CCM 8649: Vitamins and Cofactor Biosynthesis
Organism: Hymenobacter coccineus CCM 8649
6 reactions and 4 genes.
The model file names no subsystems; reactions are grouped by the subsystem or pathway that their identifiers have in BiGG, VMH, KEGG or MetaCyc, so a group may be only a fragment of its pathway.

reaction | equation | compartment | EC | gene rule | PMID
CPPPGOAN2: Oxygen Independent coproporphyrinogen-III oxidase | 2 S-Adenosyl-L-methionine + Coproporphyrinogen III + 2 NADPH + 2 Ferredoxin (oxidized form 4:2) → 2 CO2 + 2 5'-Deoxyadenosine + 2 H+ + 2 L-Methionine + 2 NADP+ + Protoporphyrinogen IX + 2 Ferredoxin (reduced form 4:2) | cytosol | - | WP_070739084.1 | -
PPPGO4: Protoporphyrinogen oxidase (anaerobic, FAD) | 3 FAD + Protoporphyrinogen IX → 3 FADH2 + Protoporphyrin | cytosol | - | WP_083326341.1 | -
HMPK2: Hydroxymethylpyrimidine kinase (CTP) | 4-Amino-5-hydroxymethyl-2-methylpyrimidine + CTP → 4-Amino-2-methyl-5-phosphomethylpyrimidine + CDP + H+ | cytosol | - | WP_083326471.1 | -
HMPK3: Hydroxymethylpyrimidine kinase (UTP) | 4-Amino-5-hydroxymethyl-2-methylpyrimidine + UTP → 4-Amino-2-methyl-5-phosphomethylpyrimidine + H+ + UDP | cytosol | - | WP_083326471.1 | -
HMPK4: Hydroxymethylpyrimidine kinase (GTP) | 4-Amino-5-hydroxymethyl-2-methylpyrimidine + GTP → 4-Amino-2-methyl-5-phosphomethylpyrimidine + GDP + H+ | cytosol | - | WP_083326471.1 | -
PPNCL: Phosphopantothenate-cysteine ligase | D-4'-Phosphopantothenate + CTP + L-Cysteine → N-((R)-4-Phosphopantothenoyl)-L-cysteine + CDP + H+ + Phosphate | cytosol | 6.3.2.5 | WP_070743827.1 | -